A KEGG organism pathway
Organism: Riemerella anatipestifer ATCC 11845 = DSM 15868 (Prokaryotes > Bacteria > Bacteroidota > Riemerella)
Genes are placed on KEGG's reference pathway by orthology. The organism may not use every step.

## Genes
- RA0C_0264: peptidylprolyl isomerase [K03767; EC 5.2.1.8]

This pathway is Viral life cycle - HIV-1 - Riemerella anatipestifer ATCC 11845 = DSM 15868.
KEGG pathway rai03250
Class: Genetic Information Processing > Information processing in viruses
